Protein export - Granulibacter bethesdensis NIH3.1
KEGG pathway gbc03060
Organism: Granulibacter bethesdensis NIH3.1 (Prokaryotes > Bacteria > Alphaproteobacteria > Granulibacter)
Projected from a reference pathway through KEGG orthologs, so not all of it need apply to this organism.
Class: Genetic Information Processing > Folding, sorting and degradation

The protein export is the active transport of proteins from the cytoplasm to the exterior of the cell, or to the periplasmic compartment in Gram-negative bacteria. The sec dependent pathway is the general protein export system that transports newly synthesized proteins into or across the cell membrane. The translocation channel is formed from a conserved trimeric membrane protein complex, called the Sec61/SecY complex. The twin-arginine translocation (Tat) pathway is another protein transport system that transports folded proteins in bacteria, archaea, and chloroplasts. Many Tat systems comprise three functionally different membrane proteins, TatA, TatB, and TatC, but TatA and TatE seem to have overlapping functions, with TatA having by far the more important role.

Genes
- GbCGDNIH3_0574: Protein translocase subunit secY [K03076]
- GbCGDNIH3_2042: Protein translocase subunit secE [K03073]
- GbCGDNIH3_0827: Protein translocase subunit secG [K03075]
- GbCGDNIH3_1446: Protein translocase subunit secD [K03072]
- GbCGDNIH3_1447: Protein translocase subunit secF [K03074]
- GbCGDNIH3_1247: Protein translocase subunit YajC [K03210]
- GbCGDNIH3_0726: 60 kDa inner membrane protein YIDC [K03217]
- GbCGDNIH3_0622: Protein translocase subunit secA [K03070; EC 7.4.2.8]
- GbCGDNIH3_2336: Protein translocase subunit secB [K03071]
- GbCGDNIH3_1610: Signal recognition particle, subunit ffh/srp54 [K03106; EC 3.6.5.4]
- GbCGDNIH3_1498: Cell division protein ftsY [K03110]
- GbCGDNIH3_2264: Sec-independent protein translocase protein tatA [K03116]
- GbCGDNIH3_1254: Sec-independent protein translocase protein tatB [K03117]
- GbCGDNIH3_1253: Sec-independent protein translocase protein tatC [K03118]
- GbCGDNIH3_0991: Signal peptidase I [K03100; EC 3.4.21.89]
- GbCGDNIH3_0465: Lipoprotein signal peptidase [K03101; EC 3.4.23.36]
